EMBL GEMs Herpetosiphon geysericola DSM 7119: Starch and sucrose metabolism
Organism: Herpetosiphon geysericola DSM 7119
3 reactions and 4 genes.
The model file names no subsystems; reactions are grouped by the subsystem or pathway that their identifiers have in BiGG, VMH, KEGG or MetaCyc, so a group may be only a fragment of its pathway.

1. Beta-glucosidase, EC 3.2.1.74
   H2O + Cellobiose -> 2 D-Glucose  (cytosol)
   Genes: WP_054534391.1

2. Alpha glucosidase, EC 3.2.1.20
   H2O + Maltose -> 2 D-Glucose  (cytosol)
   Genes: WP_054533022.1 or WP_083469988.1

3. Alpha,alpha-trehalase, EC 3.2.1.28
   H2O + Trehalose -> 2 D-Glucose  (extracellular space)
   Genes: WP_054533625.1